Gut microbiome atlas model msp_0595: Phenylpropanoid biosynthesis
Organism: Cryptobacterium sp. CAG:338 (metagenomic species pangenome msp_0595)
3 reactions.
The model file names no subsystems; reactions are grouped by the subsystem or pathway that their identifiers have in BiGG, VMH, KEGG or MetaCyc, so a group may be only a fragment of its pathway.

- H+ + 4-Coumarate -> CO2 + 4-Vinylphenol in the cytosol. phenylacrylic acid decarboxylase (EC 4.1.1.-), no gene assigned.
- H+ + Caffeate -> CO2 + 3,4-Dihydroxystyrene in the cytosol. rxn02415 (EC 4.1.1.-), no gene assigned.
- H2O + beta-D-Glucosyl-2-coumarinate -> D-Glucose + 2-Coumarinate in the cytosol. beta-D-Glucosyl-2-coumarinate glucohydrolase (EC 3.2.1.21), no gene assigned.